# Staphylococcus aureus infection - Staphylococcus felis
KEGG pathway sfq05150
Organism: Staphylococcus felis (Prokaryotes > Bacteria > Bacilli > Staphylococcus)
Derived from the reference map by orthology, which does not show that the pathway is active here.
Only part of this genome's gene assignments is listed here.
Class: Human Diseases > Infectious disease: bacterial

[Genes]
  C7J90_00795: peptidase M4 family protein [K01401; EC 3.4.24.29]
  C7J90_04170: hypothetical protein [K14194]
